L-proline biosynthesis in Nothoprocta ornata

Class: Amino-acid biosynthesis. Proteins placed by automatic annotation (unreviewed entries).

Sub-pathway: L-glutamate 5-semialdehyde from L-glutamate
Step 2 of 2: glutamate-5-semialdehyde dehydrogenase (EC 1.2.1.41); glutamate 5-kinase (EC 2.7.2.11). Genes: Aldh18a1 (NOTORN_R11572, A0A7K7BF21)
  L-glutamate 5-semialdehyde + phosphate + NADP(+) = L-glutamyl 5-phosphate + NADPH + H(+) [RHEA:19541]
  L-glutamate + ATP = L-glutamyl 5-phosphate + ADP [RHEA:14877]

Sub-pathway: L-glutamate 5-semialdehyde from L-ornithine
Step 1 of 1: ornithine aminotransferase (EC 2.6.1.13). Genes: Oat (NOTORN_R08437, A0A7K7B8B3)
  a 2-oxocarboxylate + L-ornithine = L-glutamate 5-semialdehyde + an L-alpha-amino acid [RHEA:13877]
  L-ornithine + 2-oxoglutarate = L-glutamate 5-semialdehyde + L-glutamate [RHEA:25160]

Sub-pathway: L-proline from L-glutamate 5-semialdehyde
Step 1 of 1: pyrroline-5-carboxylate reductase (EC 1.5.1.2). Genes: Pycr2 (NOTORN_R01934, A0A7K7ARJ8)
  L-proline + NAD(+) = (S)-1-pyrroline-5-carboxylate + NADH + 2 H(+) [RHEA:14105]
  L-proline + NADP(+) = (S)-1-pyrroline-5-carboxylate + NADPH + 2 H(+) [RHEA:14109]
Step 1 of 1: pyrroline-5-carboxylate reductase (EC 1.5.1.2). Genes: Pycr3 (NOTORN_R07944, A0A7K7AQ89)
  L-proline + NADP(+) = (S)-1-pyrroline-5-carboxylate + NADPH + 2 H(+) [RHEA:14109]
  L-proline + NAD(+) = (S)-1-pyrroline-5-carboxylate + NADH + 2 H(+) [RHEA:14105]
